One subsystem of EMBL GEMs Mycoplasma wenyonii str Massachusetts, a genome-scale metabolic model of Mycoplasma wenyonii str Massachusetts: 6 reactions and 1 gene.
The model file names no subsystems; reactions are grouped by the subsystem or pathway that their identifiers have in BiGG, VMH, KEGG or MetaCyc, so a group may be only a fragment of its pathway.

1. Aconitase (half-reaction A, Citrate hydro-lyase), EC 4.2.1.3
   Citrate <=> Cis-Aconitate + H2O  (cytosol)

2. Aconitase (half-reaction B, Isocitrate hydro-lyase), EC 4.2.1.3
   Cis-Aconitate + H2O <=> Isocitrate  (cytosol)

3. Malate dehydrogenase, EC 1.1.1.37
   L-Malate + Nicotinamide adenine dinucleotide <=> H+ + Nicotinamide adenine dinucleotide - reduced + Oxaloacetate  (cytosol)
   Genes: WP_014849765.1

4. Malate dehydrogenase (menaquinone 8 as acceptor)
   L-Malate + Menaquinone 8 => Menaquinol 8 + Oxaloacetate  (cytosol)

5. Malate oxidase, EC 1.1.5.4
   L-Malate + O2 => Hydrogen peroxide + Oxaloacetate  (cytosol)

6. Succinyl-CoA synthetase (ADP-forming), EC 6.2.1.5
   ATP + Coenzyme A + Succinate <=> ADP + Phosphate + Succinyl-CoA  (cytosol)

Subsystem: Citric Acid Cycle